Histidine metabolism - Pseudomonas versuta
KEGG pathway ppsy00340
Organism: Pseudomonas versuta (Prokaryotes > Bacteria > other Gammaproteobacteria > Pseudomonas)
Genes are placed on KEGG's reference pathway by orthology. The organism may not use every step.
Class: Metabolism > Amino acid metabolism

## Histidine biosynthesis, PRPP => histidine (module M00026, complete in this genome)
Step 1: 5-Phospho-alpha-D-ribose 1-diphosphate <=> 1-(5-Phospho-D-ribosyl)-ATP. 1-(5-Phospho-D-ribosyl)-ATP + Diphosphate <=> ATP + 5-Phospho-alpha-D-ribose 1-diphosphate (R01071, EC 2.4.2.17). Catalysed by ATP phosphoribosyltransferase: hisG (AOC04_16050); ATP phosphoribosyltransferase regulatory subunit: hisZ (AOC04_18075).
Step 2: 1-(5-Phospho-D-ribosyl)-ATP => Phosphoribosyl-AMP. 1-(5-Phospho-D-ribosyl)-ATP + H2O <=> Phosphoribosyl-AMP + Diphosphate (R04035, EC 3.6.1.31). Catalysed by phosphoribosyl-ATP pyrophosphohydrolase: AOC04_18760.
Step 3: Phosphoribosyl-AMP => 5-(5-Phospho-D-ribosylaminoformimino)-1-(5-phosphoribosyl)-imidazole-4-carboxamide. Phosphoribosyl-AMP + H2O <=> 5-(5-Phospho-D-ribosylaminoformimino)-1-(5-phosphoribosyl)-imidazole-4-carboxamide (R04037, EC 3.5.4.19). Catalysed by phosphoribosyl-AMP cyclohydrolase: hisI (AOC04_18755).
Step 4: 5-(5-Phospho-D-ribosylaminoformimino)-1-(5-phosphoribosyl)-imidazole-4-carboxamide <=> N-(5'-Phospho-D-1'-ribulosylformimino)-5-amino-1-(5''-phospho-D-ribosyl)-4-imidazolecarboxamide (R04640, EC 5.3.1.16). Catalysed by phosphoribosylformimino-5-aminoimidazole carboxamide ribotide isomerase: AOC04_19055.
Step 5: N-(5'-Phospho-D-1'-ribulosylformimino)-5-amino-1-(5''-phospho-D-ribosyl)-4-imidazolecarboxamide => D-erythro-1-(Imidazol-4-yl)glycerol 3-phosphate. N-(5'-Phospho-D-1'-ribulosylformimino)-5-amino-1-(5''-phospho-D-ribosyl)-4-imidazolecarboxamide + L-Glutamine <=> D-erythro-1-(Imidazol-4-yl)glycerol 3-phosphate + 1-(5'-Phosphoribosyl)-5-amino-4-imidazolecarboxamide + L-Glutamate (R04558, EC 4.3.2.10). Catalysed by imidazole glycerol-phosphate synthase subunit HisF: AOC04_19050; imidazole glycerol-phosphate synthase subunit HisH: hisH (AOC04_19065).
Step 6: D-erythro-1-(Imidazol-4-yl)glycerol 3-phosphate => 3-(Imidazol-4-yl)-2-oxopropyl phosphate. D-erythro-1-(Imidazol-4-yl)glycerol 3-phosphate <=> 3-(Imidazol-4-yl)-2-oxopropyl phosphate + H2O (R03457, EC 4.2.1.19). Catalysed by imidazoleglycerol-phosphate dehydratase: AOC04_19070.
Step 7: 3-(Imidazol-4-yl)-2-oxopropyl phosphate <=> L-Histidinol phosphate. L-Histidinol phosphate + 2-Oxoglutarate <=> 3-(Imidazol-4-yl)-2-oxopropyl phosphate + L-Glutamate (R03243, EC 2.6.1.9). Catalysed by histidinol-phosphate aminotransferase: AOC04_04840, AOC04_16040.
Step 8: L-Histidinol phosphate => L-Histidinol. L-Histidinol phosphate + H2O <=> L-Histidinol + Orthophosphate (R03013, EC 3.1.3.15). Catalysed by histidinol-phosphatase: AOC04_04320, AOC04_21345.
Step 9: L-Histidinol => L-Histidinal. L-Histidinol + NAD+ <=> L-Histidinal + NADH + H+ (R03012, EC 1.1.1.23). Catalysed by histidinol dehydrogenase: AOC04_16045.
Step 10: L-Histidinal => L-Histidine. L-Histidinal + H2O + NAD+ <=> L-Histidine + NADH + H+ (R01163, EC 1.1.1.23). Catalysed by histidinol dehydrogenase: AOC04_16045.

## Histidine degradation, histidine => N-formiminoglutamate => glutamate (module M00045, complete in this genome)
Step 1: L-Histidine => Urocanate. L-Histidine <=> Urocanate + Ammonia (R01168, EC 4.3.1.3). Catalysed by histidine ammonia-lyase: AOC04_18480, AOC04_18840.
Step 2: Urocanate => 4-Imidazolone-5-propanoate. 4-Imidazolone-5-propanoate <=> Urocanate + H2O (R02914, EC 4.2.1.49). Catalysed by urocanate hydratase: AOC04_18850.
Step 3: 4-Imidazolone-5-propanoate => N-Formimino-L-glutamate. 4-Imidazolone-5-propanoate + H2O <=> N-Formimino-L-glutamate (R02288, EC 3.5.2.7). Catalysed by imidazolonepropionase: AOC04_18830.
Step 4: N-Formimino-L-glutamate => N-Formyl-L-glutamate. N-Formimino-L-glutamate + H2O <=> N-Formyl-L-glutamate + Ammonia (R02286, EC 3.5.3.13). Catalysed by formimidoylglutamate deiminase: AOC04_18865.
Step 5: N-Formyl-L-glutamate => L-Glutamate. N-Formyl-L-glutamate + H2O <=> Formate + L-Glutamate (R00525, EC 3.5.1.68). Catalysed by N-formylglutamate deformylase: AOC04_18825.
  Alternative to steps 4-5: N-Formimino-L-glutamate => L-Glutamate. N-Formimino-L-glutamate + H2O <=> L-Glutamate + Formamide (R02285, EC 3.5.3.8). Catalysed by formiminoglutamase: AOC04_19150.

## Further reactions
  L-Glutamate + L-Cysteine => gamma-L-Glutamyl-L-cysteine. ATP + L-Glutamate + L-Cysteine <=> ADP + Orthophosphate + gamma-L-Glutamyl-L-cysteine (R00894, EC 6.3.2.2). Catalysed by glutamate---cysteine ligase: AOC04_18925.
  Imidazole-4-acetaldehyde => Imidazole-4-acetate. Imidazole-4-acetaldehyde + NAD+ + H2O <=> Imidazole-4-acetate + NADH + H+ (R04065, EC 1.2.1.3). Catalysed by aldehyde dehydrogenase (NAD+): AOC04_08350.

## Modules complete in this genome
  Histidine biosynthesis, PRPP => histidine (M00026)
  Histidine degradation, histidine => N-formiminoglutamate => glutamate (M00045)
